A KEGG organism pathway
Organism: Thermococcus sp. 2319x1 (Prokaryotes > Archaea > Methanobacteriota > Thermococcus)
Projected from a reference pathway through KEGG orthologs, so not all of it need apply to this organism.

Reactions
  L-Methionine => S-Adenosyl-L-methionine. Orthophosphate + Diphosphate + S-Adenosyl-L-methionine <=> ATP + L-Methionine + H2O (R00177, EC 2.5.1.6). Catalysed by S-adenosylmethionine synthetase: ADU37_CDS08730.
  cis-beta-D-Glucosyl-2-hydroxycinnamate => cis-2-Hydroxycinnamate. cis-beta-D-Glucosyl-2-hydroxycinnamate + H2O <=> cis-2-Hydroxycinnamate + D-Glucose (R04998, EC 3.2.1.21). Catalysed by beta-glucosidase: ADU37_CDS05320.
  3-Dehydroshikimate => 3,5-Dehydroshikimate. 3-Dehydroshikimate + NADP+ <=> 3,5-Dehydroshikimate + NADPH + H+ (R12885, EC 1.1.1.25). Catalysed by shikimate dehydrogenase: ADU37_CDS10170.

The pathway described above: Biosynthesis of various plant secondary metabolites - Thermococcus sp. 2319x1
KEGG pathway thv00999
Class: Metabolism > Biosynthesis of other secondary metabolites
